Urate degradation in Anopheles christyi

Class: Purine metabolism. Proteins placed by automatic annotation (unreviewed entries).

Sub-pathway: (S)-allantoin from urate
Step 3 of 3: 2-oxo-4-hydroxy-4-carboxy-5-ureidoimidazoline decarboxylase (EC 4.1.1.97). Genes: ACHR000153 (A0A182JNR9)
  5-hydroxy-2-oxo-4-ureido-2,5-dihydro-1H-imidazole-5-carboxylate + H(+) = (S)-allantoin + CO2 [RHEA:26301]
